Pyrroloquinoline quinone biosynthesis in Thauera linaloolentis 47Lol = DSM 12138

Class: Cofactor biosynthesis. Proteins placed by automatic annotation (unreviewed entries).

Member: pyrroloquinoline-quinone synthase (EC 1.3.3.11). Genes: pqqC (C666_10730, N6YYW2)
  6-(2-amino-2-carboxyethyl)-7,8-dioxo-1,2,3,4,7,8-hexahydroquinoline-2,4-dicarboxylate + 3 O2 = pyrroloquinoline quinone + 2 H2O2 + 2 H2O + H(+) [RHEA:10692]
Member: PqqA peptide cyclase (EC 1.21.98.4). Genes: pqqE (C666_10720, N6Y7M3)
  [PQQ precursor protein] + S-adenosyl-L-methionine = E-Y cross-linked-[PQQ precursor protein] + 5'-deoxyadenosine + L-methionine + H(+) [RHEA:56836]
Other members. Genes: pqqD (C666_10725, N6Y0A0), pqqB (C666_10735, N6YZK6), pqqA (C666_10740, N6Z5V6)
